DNA replication - Pantoea anthophila
KEGG pathway pano03030
Organism: Pantoea anthophila (Prokaryotes > Bacteria > Enterobacteria > Pantoea)
Projected from a reference pathway through KEGG orthologs, so not all of it need apply to this organism.
Only part of this genome's gene assignments is listed here.
Class: Genetic Information Processing > Replication and repair

[Genes]
ligB (OJ965_03050): NAD-dependent DNA ligase LigB [K01972; EC 6.5.1.2]
ligA (OJ965_07765): NAD-dependent DNA ligase LigA [K01972; EC 6.5.1.2]
dnaB-PI (OJ965_02250): SPI-7-type island replicative DNA helicase [K02314; EC 5.6.2.3]
dnaB (OJ965_19525): replicative DNA helicase [K02314; EC 5.6.2.3]
dnaG (OJ965_05590): DNA primase [K02316; EC 2.7.7.101]
polA (OJ965_02955): DNA polymerase I [K02335; EC 2.7.7.7]
dnaE (OJ965_17250): DNA polymerase III subunit alpha [K02337; EC 2.7.7.7]
dnaN (OJ965_02550): DNA polymerase III subunit beta [K02338; EC 2.7.7.7]
OJ965_18565: DNA polymerase III subunit chi [K02339; EC 2.7.7.7]
holA (OJ965_15870): DNA polymerase III subunit delta [K02340; EC 2.7.7.7]
holB (OJ965_13865): DNA polymerase III subunit delta' [K02341; EC 2.7.7.7]
dnaQ (OJ965_17110): DNA polymerase III subunit epsilon [K02342; EC 2.7.7.7]
dnaX (OJ965_16260): DNA polymerase III subunit gamma/tau [K02343; EC 2.7.7.7]
OJ965_18135: DNA polymerase III subunit psi [K02344; EC 2.7.7.7]
OJ965_10435: DNA polymerase III subunit theta [K02345; EC 2.7.7.7]
OJ965_11215: DNA polymerase III subunit theta [K02345; EC 2.7.7.7]
ssb1 (OJ965_19485): single-strand DNA-binding protein [K03111]
rnhA (OJ965_17115): ribonuclease HI [K03469; EC 3.1.26.4]
rnhB (OJ965_17255): ribonuclease HII [K03470; EC 3.1.26.4]
